Pantothenate and CoA biosynthesis - Rhodopirellula sp. P2
KEGG pathway rhoi00770
Organism: Rhodopirellula sp. P2 (Prokaryotes > Bacteria > Planctomycetota > Rhodopirellula)
The steps and any description are KEGG's general ones. This genome's genes are matched to them by orthology.
Only part of this genome's gene assignments is listed here.
Class: Metabolism > Metabolism of cofactors and vitamins

[Pantothenate biosynthesis, valine/L-aspartate => pantothenate (module M00119, complete in this genome)]
1) L-Valine <=> 3-Methyl-2-oxobutanoic acid. L-Valine + 2-Oxoglutarate <=> 3-Methyl-2-oxobutanoic acid + L-Glutamate (R01214, EC 2.6.1.42). Catalysed by branched-chain amino acid aminotransferase: ilvE (PSR62_07420), PSR62_12390.
2) 3-Methyl-2-oxobutanoic acid => 2-Dehydropantoate. 5,10-Methylenetetrahydrofolate + 3-Methyl-2-oxobutanoic acid + H2O <=> Tetrahydrofolate + 2-Dehydropantoate (R01226, EC 2.1.2.11). Catalysed by 3-methyl-2-oxobutanoate hydroxymethyltransferase: panB (PSR62_05520).
3) 2-Dehydropantoate <=> (R)-Pantoate. (R)-Pantoate + NADP+ <=> 2-Dehydropantoate + NADPH + H+ (R02472, EC 1.1.1.169). Catalysed by 2-dehydropantoate 2-reductase: PSR62_15620, PSR62_23815.
4) New starting compound: L-Aspartate => beta-Alanine. L-Aspartate <=> beta-Alanine + CO2 (R00489, EC 4.1.1.11). Catalysed by aspartate 1-decarboxylase: PSR62_11640.
5) (R)-Pantoate + beta-Alanine => Pantothenate. ATP + (R)-Pantoate + beta-Alanine <=> AMP + Diphosphate + Pantothenate (R02473, EC 6.3.2.1). Catalysed by pantoate--beta-alanine ligase: panC (PSR62_16495).

[Coenzyme A biosynthesis, pantothenate => CoA (module M00120, complete in this genome)]
1) Pantothenate => D-4'-Phosphopantothenate. ATP + Pantothenate <=> ADP + D-4'-Phosphopantothenate (R03018, EC 2.7.1.33). Catalysed by type III pantothenate kinase: PSR62_18410.
2) D-4'-Phosphopantothenate => (R)-4'-Phosphopantothenoyl-L-cysteine. CTP + D-4'-Phosphopantothenate + L-Cysteine <=> CMP + Diphosphate + (R)-4'-Phosphopantothenoyl-L-cysteine (R04231, EC 6.3.2.5). Catalysed by phosphopantothenoylcysteine decarboxylase / phosphopantothenate---cysteine ligase: PSR62_06250.
3) (R)-4'-Phosphopantothenoyl-L-cysteine => Pantetheine 4'-phosphate. (R)-4'-Phosphopantothenoyl-L-cysteine <=> Pantetheine 4'-phosphate + CO2 (R03269, EC 4.1.1.36). Catalysed by phosphopantothenoylcysteine decarboxylase / phosphopantothenate---cysteine ligase: PSR62_06250.
4) Pantetheine 4'-phosphate <=> Dephospho-CoA. ATP + Pantetheine 4'-phosphate <=> Diphosphate + Dephospho-CoA (R03035, EC 2.7.7.3). Catalysed by pantetheine-phosphate adenylyltransferase: coaD (PSR62_02250).
5) Dephospho-CoA => CoA. ATP + Dephospho-CoA <=> ADP + CoA (R00130, EC 2.7.1.24). Catalysed by dephospho-CoA kinase: coaE (PSR62_10355).

[Further reactions]
* 3-Aminopropanal => beta-Alanine. 3-Aminopropanal + NAD+ + H2O <=> beta-Alanine + NADH + H+ (R00904, EC 1.2.1.3). Catalysed by aldehyde dehydrogenase (NAD+): PSR62_03360, PSR62_22180.
* CoA + Apo-[acyl-carrier protein] => Acyl-carrier protein + Adenosine 3',5'-bisphosphate. CoA + Apo-[acyl-carrier protein] <=> Adenosine 3',5'-bisphosphate + Acyl-carrier protein (R01625, EC 2.7.8.7). Catalysed by holo-[acyl-carrier protein] synthase: acpS (PSR62_10765).
* Pyruvate => (S)-2-Acetolactate. (S)-2-Acetolactate + CO2 <=> 2 Pyruvate (R00226, EC 2.2.1.6). Catalysed by acetolactate synthase I/II/III large subunit: ilvB (PSR62_23355); acetolactate synthase I/III small subunit: ilvN (PSR62_04000).
* (S)-2-Acetolactate => (R)-2,3-Dihydroxy-3-methylbutanoate. (R)-2,3-Dihydroxy-3-methylbutanoate + NADP+ <=> (S)-2-Acetolactate + NADPH + H+ (R04439, EC 1.1.1.86). Catalysed by ketol-acid reductoisomerase: ilvC (PSR62_04005).
* (R)-2,3-Dihydroxy-3-methylbutanoate => 3-Methyl-2-oxobutanoic acid. (R)-2,3-Dihydroxy-3-methylbutanoate <=> 3-Methyl-2-oxobutanoic acid + H2O (R04441, EC 4.2.1.9). Catalysed by dihydroxy-acid dehydratase: ilvD (PSR62_24990).
* 3-Ureidopropionate => beta-Alanine. 3-Ureidopropionate + H2O <=> beta-Alanine + CO2 + Ammonia (R00905, EC 3.5.1.6). Catalysed by beta-ureidopropionase / N-carbamoyl-L-amino-acid hydrolase: PSR62_22755.
* Pantetheine => Pantetheine 4'-phosphate. ATP + Pantetheine <=> ADP + Pantetheine 4'-phosphate (R02971, EC 2.7.1.33). Catalysed by type III pantothenate kinase: PSR62_18410.
* N-((R)-Pantothenoyl)-L-cysteine => (R)-4'-Phosphopantothenoyl-L-cysteine. ATP + N-((R)-Pantothenoyl)-L-cysteine <=> ADP + (R)-4'-Phosphopantothenoyl-L-cysteine (R04391, EC 2.7.1.33). Catalysed by type III pantothenate kinase: PSR62_18410.

[Modules complete in this genome]
* Valine/isoleucine biosynthesis, pyruvate => valine / 2-oxobutanoate => isoleucine (M00019)
* Pantothenate biosynthesis, valine/L-aspartate => pantothenate (M00119)
* Coenzyme A biosynthesis, pantothenate => CoA (M00120)
